Carbohydrate-active enzymes of one genome, by CAZy family (locus or protein name [GenBank protein]).
Glycoside Hydrolases (GH) in 51 proteins; GlycosylTransferases (GT) in 18 proteins; Carbohydrate Esterases (CE) in 3 proteins; Auxiliary Activitys (AA) in 1 proteins; Carbohydrate-Binding Modules (CBM) in 10 proteins

GH1
  UQ86_00125 [AJT43740.1]
  UQ86_05230 [AJT44703.1]
  UQ86_02490 [AJT44172.1]
  UQ86_02220 [AJT44121.1]
  UQ86_01950 [AJT44070.1]
  UQ86_02025 [AJT44083.1]
  UQ86_00660 [AJT43842.1]
  UQ86_02170 [AJT44111.1]
  UQ86_03520 [AJT44373.1]
  UQ86_00075 [AJT43730.1]
GH3
  UQ86_09370 [AJT45485.1]
  UQ86_00185 [AJT43752.1]
GH4
  UQ86_03330 [AJT44335.1]
  UQ86_12290 [AJT46045.1]
  UQ86_03260 [AJT44321.1]
GH13
  UQ86_01470 [AJT43994.1]
  UQ86_14360 [AJT46425.1]
  UQ86_01925 [AJT44065.1]
  UQ86_01920 [AJT44064.1]
  UQ86_06860 [AJT45018.1]
  UQ86_04920 [AJT44647.1]
  UQ86_00465 [AJT43806.1]
GH18
  UQ86_10155 [AJT45636.1]
GH18+CBM5
  UQ86_01115 [AJT43928.1]
GH23
  UQ86_04250 [AJT44515.1]
GH31
  UQ86_01465 [AJT43993.1]
  UQ86_01460 [AJT43992.1]
GH31+CBM35
  UQ86_12845 [AJT46136.1]
GH31+CBM35+CBM35+CBM61
  UQ86_12835 [AJT46134.1]
GH38
  UQ86_02670 [AJT44205.1]
  UQ86_14355 [AJT46424.1]
  UQ86_10795 [AJT45761.1]
  UQ86_10785 [AJT45759.1]
  UQ86_02790 [AJT44229.1]
GH65
  UQ86_00430 [AJT43799.1]
  UQ86_11380 [AJT45877.1]
GH73
  UQ86_13600 [AJT46274.1]
  UQ86_06005 [AJT44853.1]
  UQ86_11820 [AJT45956.1]
  UQ86_06635 [AJT44975.1]
  UQ86_06640 [AJT44976.1]
GH73+CBM50+CBM50+CBM50+CBM50
  UQ86_14135 (MurA) [AJT46381.1]
GH76
  UQ86_04450 [AJT44554.1]
GH94
  UQ86_09365 [AJT45484.1]
GH125
  UQ86_10780 [AJT45758.1]
  UQ86_04430 [AJT44550.1]
GH126
  UQ86_10310 [AJT45666.1]
GH130
  UQ86_04930 [AJT44649.1]
GH140
  UQ86_05825 [AJT44818.1]
GH170
  UQ86_09315 [AJT45474.1]
GT2
  UQ86_06015 [AJT44855.1]
  UQ86_03295 [AJT44328.1]
  UQ86_00035 [AJT43722.1]
  UQ86_06025 [AJT44857.1]
  UQ86_06050 [AJT44862.1]
  UQ86_04105 [AJT44487.1]
GT4
  UQ86_13390 [AJT46240.1]
  UQ86_13385 [AJT46239.1]
GT26
  UQ86_13225 [AJT46208.1]
GT28
  UQ86_10935 [AJT45789.1]
GT51
  UQ86_11950 [AJT45980.1]
  UQ86_10205 [AJT45646.1]
GT108
  UQ86_04925 [AJT44648.1]
GT119
  UQ86_05980 [AJT44848.1]
  UQ86_14115 [AJT46377.1]
  UQ86_12745 [AJT46116.1]
  UQ86_12750 [AJT46117.1]
  UQ86_14110 [AJT46376.1]
CE4
  UQ86_02735 [AJT44218.1]
CE9
  UQ86_05420 [AJT44740.1]
  UQ86_11310 [AJT45863.1]
AA10+CBM5+CBM5
  UQ86_12955 [AJT46157.1]
CBM34+GH13
  UQ86_11405 [AJT45881.1]
CBM50
  UQ86_05015 [AJT44665.1]
CBM50+CBM50
  UQ86_03560 [AJT44381.1]
  UQ86_13230 [AJT46209.1]

This is Listeria monocytogenes N2306.